4-Aminobutanoate Degradation I (SMP0360921, PW366743)

Organism: Providencia rustigianii DSM 4541
Category: Metabolite Pathway / Metabolic
Propagated by homology from SMP0002080

Summary
Putrescine is an organic chemical produced when amino acids are broken down in organsisms, both living and dead. It can be used as a carbon and nitrogen source in E. coli, and is broken down into gamma-aminobutyric acid (GABA). In this pathway, GABA from putrescine degradation reacts with oxoglutaric acid in a reversible reaction catalyzed by 4-aminobutyrate aminotransferase. This reaction forms succinic acid semialdehyde, as well as L-glutamic acid as a byproduct. Succinic acid semialdehyde is then converted to succinic acid in a reaction catalyzed by succinate-semialdehyde dehydrogenase, using NAD as a cofactor. Succinic acid can then be used by the bacteria in the TCA cycle.

Proteins
Acetylornithine/succinyldiaminopimelate aminotransferase

Genes in the diagram
hpaE, argD

Compounds and other labels in the diagram
Hydrogen Ion; L-Glutamic acid; NAD; NADH; Oxoglutaric acid; Putrescine; Succinic acid; Succinic acid semialdehyde; Water; γ-Aminobutyric acid